Organism: Setaria italica
Source: MapMan bin assignment (PLAZA 5.0)

Genes assigned to this bin (1):
- Seita.1G090200

MapMan bin: Nutrient uptake > metal homeostasis > copper > regulation > copper homeostasis co-regulator (KIN17)
Identifier: 25.4.3.1.2
Parent bin: Nutrient uptake > metal homeostasis > copper > regulation
